Pathway: Endocytosis - Electrophorus electricus (electric eel)
KEGG pathway eee04144
Organism: Electrophorus electricus (electric eel) (Eukaryotes > Animals > Fishes > Gymnotiformes)
The steps and any description are KEGG's general ones. This genome's genes are matched to them by orthology.
Class: Cellular Processes > Transport and catabolism

Endocytosis is a mechanism for cells to remove ligands, nutrients, and plasma membrane (PM) proteins, and lipids from the cell surface, bringing them into the cell interior. Transmembrane proteins entering through clathrin-dependent endocytosis (CDE) have sequences in their cytoplasmic domains that bind to the APs (adaptor-related protein complexes) and enable their rapid removal from the PM. In addition to APs and clathrin, there are numerous accessory proteins including dynamin. Depending on the various proteins that enter the endosome membrane, these cargoes are sorted to distinct destinations. Some cargoes, such as nutrient receptors, are recycled back to the PM. Ubiquitylated membrane proteins, such as activated growth-factor receptors, are sorted into intraluminal vesicles and eventually end up in the lysosome lumen via multivesicular endosomes (MVEs). There are distinct mechanisms of clathrin-independent endocytosis (CIE) depending upon the cargo and the cell type.

Interactions and regulation (reference wiring, genes placed by orthology):
  tgfbr1b group (tgfbr1b, tgfbr2b, tgfbr2a, tgfbr2l, 113591517 [TGFBR2]) phosphorylates smad2/smad3b/smad3a.
  The complex of sh3kbp1 + sh3gl3b group (sh3gl3b, sh3gl3a, sh3gl1a, sh3gl1b, sh3gl2b, sh3gl2a, sh3glb1a, sh3glb1b, sh3glb2a, sh3glb2b) + cbl/cblb/cblc binds egfra group (egfra, pdgfra, fgfr2, fgfr3, fgfr4, igf1ra, igf1rb, 113587946 [EGFR]).
  The complex of epn3a group (epn3a, epn1b, epn2, epn1a) + eps15l1a group (eps15l1a, eps15, eps15l1b, si:ch73-140j24.4) binds egfra group.
  The complex of clta group (clta, cltb, cltcb, cltca, cltcl1) + ap2a1 group (ap2a1, ap2b1, ap2m1b, ap2m1a, ap2s1, 113586066 [AP2A]) binds ehd2b/ehd2a.
  cbl group (cbl, cblb, cblc, nedd4a, nedd4l, mdm2, traf6, rnf41, itchb, itcha, smurf1, smurf2, wwp1) ubiquitinates egfra group.
  The complex of ldlrap1b group (ldlrap1b, ldlrap1a, si:dkey-71h2.2, 113573716 [LDLRAP1]) + dab2/si:ch211-204c21.1 binds ldlra/ldlrb.
  The complex of grk1a group (grk1a, grk7a, grk3, grk5, grk6, 113568347 [ADRBK], 113591386 [GRK4_5_6]) + arrb2a/arrb1/arrb2b phosphorylates cxcr1 group (cxcr1, cxcr2, cxcr4a, cxcr4b, 113586574 [CCR5], 113569352 [CCR5], 113583700 [CXCR2]).
  rhoab group (rhoab, rhoac, rhoaa, rhoca, rhocb, 113582797 [RHOA]) binds il2rb group (il2rb, il2rga, il2rgb, 113579429 [IL2RB]).
  src/113572439 [SRC] phosphorylates cav1 group (cav1, cav4a, cav4b, cav2, cav3, 113569401 [CAV2]).
  ehd3 binds rbsn.
  rbsn binds rab4a and ehd1a/ehd1b.
  rab4a binds rufy1/rufy2.
  ehd1a/ehd1b binds rab11fip5a group (rab11fip5a, rab11fip1a, rab11fip1b, rab11fip5b, rab11fip2).
  rab11fip5a group binds rab11a group (rab11a, rab11al, rab11ba, rab11bb).
  vps45 binds rbsn.
  chmp5b/chmp5a binds vps4b/vps4a/113574490 [VPS4].
  vps4b/vps4a/113574490 [VPS4] binds vta1.
  chmp7 binds chmp4ba/chmp4c/113578745 [CHMP4C].
  chmp4ba/chmp4c/113578745 [CHMP4C] binds pdcd6ip.
  chmp1b/chmp1a/113574186 [CHMP1] binds the complex of vps4b/vps4a/113574490 [VPS4] + vta1 and chmp2a/chmp2bb/chmp2ba.
  hgs binds stam2/stam.
  mvb12a/mvb12ba binds pdcd6ip.

Genes:
  arf6b (113571372): ADP-ribosylation factor 6 [K07941]
  113569719: ADP-ribosylation factor 6 [K07941]
  pip5k1bb (113580068): phosphatidylinositol 4-phosphate 5-kinase type-1 beta-like [K00889; EC 2.7.1.68]
  pip5k1ab (113575273): phosphatidylinositol 4-phosphate 5-kinase type-1 alpha-like [K00889; EC 2.7.1.68]
  pip5k1aa (113578361): phosphatidylinositol 4-phosphate 5-kinase type-1 alpha-like isoform X1 [K00889; EC 2.7.1.68]
  pip5k1ca (113574477): phosphatidylinositol 4-phosphate 5-kinase type-1 gamma-like isoform X1 [K00889; EC 2.7.1.68]
  pip5k1ba (113575555): phosphatidylinositol 4-phosphate 5-kinase type-1 beta-like isoform X1 [K00889; EC 2.7.1.68]
  pip5k1cb (113585976): phosphatidylinositol 4-phosphate 5-kinase type-1 gamma-like [K00889; EC 2.7.1.68]
  pip5kl1 (113577592): phosphatidylinositol 4-phosphate 5-kinase-like protein 1 [K13712; EC 2.7.1.68]
  pld1a (113576479): phospholipase D1-like [K01115; EC 3.1.4.4]
  pld1b (113576136): phospholipase D1-like [K01115; EC 3.1.4.4]
  pld2 (113586823): phospholipase D2-like [K01115; EC 3.1.4.4]
  si:ch211-168k14.2 (113572116): phospholipase D1-like isoform X1 [K01115; EC 3.1.4.4]
  dnm1b (113573035): dynamin-1 isoform X1 [K01528; EC 3.6.5.5]
  113592214: dynamin-3-like isoform X1 [K01528; EC 3.6.5.5]
  dnm1a (113591583): LOW QUALITY PROTEIN: dynamin-1-like [K01528; EC 3.6.5.5]
  dnm2b (113582844): dynamin-2 isoform X1 [K23484; EC 3.6.5.5]
  dnm2a (113587305): dynamin-2 isoform X1 [K23484; EC 3.6.5.5]
  clta (113568450): clathrin light chain A isoform X1 [K04644]
  cltb (113580085): clathrin light chain B isoform X1 [K04645]
  cltcb (113584373): clathrin heavy chain 1 isoform X1 [K04646]
  cltca (113584900): clathrin heavy chain 1-like [K04646]
  cltcl1 (113584925): clathrin heavy chain 1-like isoform X1 [K04646]
  ap2a1 (113580265): AP-2 complex subunit alpha-1 [K11824]
  113586066: AP-2 complex subunit alpha-2 isoform X1 [K11824]
  ap2b1 (113573713): LOW QUALITY PROTEIN: AP-2 complex subunit beta [K11825]
  ap2m1b (113576954): AP-2 complex subunit mu-B isoform X1 [K11826]
  ap2m1a (113570083): AP-2 complex subunit mu-A-like isoform X1 [K11826]
  ap2s1 (113578630): AP-2 complex subunit sigma [K11827]
  ehd2b (113585907): EH domain-containing protein 2 isoform X1 [K12469]
  ehd2a (113573697): EH domain-containing protein 2-like [K12469]
  tgfbr1b (113590741): TGF-beta receptor type-1 [K04674; EC 2.7.11.30]
  tgfbr2b (113583131): TGF-beta receptor type-2 isoform X1 [K04388; EC 2.7.11.30]
  tgfbr2a (113591515): TGF-beta receptor type-2-like [K04388; EC 2.7.11.30]
  113591517: uncharacterized protein LOC113591517 isoform X1 [K04388; EC 2.7.11.30]
  tgfbr2l (113590604): TGF-beta receptor type-2-like [K04388; EC 2.7.11.30]
  zfyve9b (113575425): zinc finger FYVE domain-containing protein 9-like isoform X1 [K04679]
  zfyve16 (113583658): zinc finger FYVE domain-containing protein 16 [K04679]
  zfyve9a (113590404): zinc finger FYVE domain-containing protein 9-like isoform X1 [K04679]
  smad2 (113590822): mothers against decapentaplegic homolog 2 isoform X1 [K04500]
  smad3b (113585069): mothers against decapentaplegic homolog 3 [K23605]
  smad3a (113574086): mothers against decapentaplegic homolog 3 [K23605]
  tfr1a (113590665): transferrin receptor protein 1 [K06503]
  tfr1b (113576148): transferrin receptor protein 1-like isoform X1 [K06503]
  113590114: transferrin receptor protein 1-like [K06503]
  113587946: epidermal growth factor receptor-like [K04361; EC 2.7.10.1]
  egfra (113590490): epidermal growth factor receptor [K04361; EC 2.7.10.1]
  pdgfra (113586382): platelet-derived growth factor receptor alpha [K04363; EC 2.7.10.1]
  fgfr2 (113588015): fibroblast growth factor receptor 2 isoform X1 [K05093; EC 2.7.10.1]
  fgfr3 (113589671): fibroblast growth factor receptor 3 [K05094; EC 2.7.10.1]
  fgfr4 (113571264): fibroblast growth factor receptor 4 [K05095; EC 2.7.10.1]
  igf1ra (113573593): insulin-like growth factor 1 receptor [K05087; EC 2.7.10.1]
  igf1rb (113586501): insulin-like growth factor 1 receptor [K05087; EC 2.7.10.1]
  cbl (113579444): LOW QUALITY PROTEIN: E3 ubiquitin-protein ligase CBL [K04707; EC 2.3.2.27]
  cblb (113571604): E3 ubiquitin-protein ligase CBL-B [K22517; EC 2.3.2.27]
  cblc (113580511): E3 ubiquitin-protein ligase CBL-like [K22518; EC 2.3.2.27]
  sh3kbp1 (113576138): SH3 domain-containing kinase-binding protein 1 [K12470]
  sh3gl3b (113579752): endophilin-A3-like isoform X1 [K11247]
  sh3gl3a (113583489): endophilin-A3-like isoform X1 [K11247]
  sh3gl1a (113586711): endophilin-A2-like [K11247]
  sh3gl1b (113587551): endophilin-A2 isoform X1 [K11247]
  sh3gl2b (113568723): endophilin-A1-like [K11247]
  sh3gl2a (113585338): endophilin-A1 isoform X1 [K11247]
  sh3glb1a (113575635): endophilin-B1-like [K11248]
  sh3glb1b (113591231): endophilin-B1-like isoform X1 [K11248]
  sh3glb2a (113590666): endophilin-B2-like isoform X1 [K21269]
  sh3glb2b (113577559): endophilin-B2-like isoform X1 [K21269]
  amph (113589825): amphiphysin isoform X1 [K12562]
  bin1a (113584305): myc box-dependent-interacting protein 1-like isoform X1 [K12562]
  bin1b (113580418): myc box-dependent-interacting protein 1-like [K12562]
  epn3a (113587870): epsin-3 isoform X1 [K12471]
  epn1b (113572588): epsin-1-like [K12471]
  epn2 (113584939): epsin-2 isoform X1 [K12471]
  epn1a (113570618): epsin-1-like isoform X1 [K12471]
  eps15l1a (113574481): epidermal growth factor receptor substrate 15-like 1 [K12472]
  eps15 (113581089): epidermal growth factor receptor substrate 15 [K12472]
  eps15l1b (113585971): LOW QUALITY PROTEIN: epidermal growth factor receptor substrate 15-like 1 [K12472]
  si:ch73-140j24.4 (113589220): uncharacterized protein LOC113589220 [K12472]
  sparta (113572212): spartin [K19366]
  spartb (113582272): spartin-like isoform X1 [K19366]
  nedd4a (113584271): E3 ubiquitin-protein ligase NEDD4 [K10591; EC 2.3.2.26]
  nedd4l (113584578): E3 ubiquitin-protein ligase NEDD4-like [K13305; EC 2.3.2.26]
  mdm2 (113569662): E3 ubiquitin-protein ligase Mdm2 isoform X1 [K06643; EC 2.3.2.27]
  traf6 (113579696): TNF receptor-associated factor 6 [K03175; EC 2.3.2.27]
  rnf41 (113587252): E3 ubiquitin-protein ligase NRDP1 [K11981; EC 2.3.2.27]
  itchb (113582353): E3 ubiquitin-protein ligase Itchy-like isoform X1 [K05632; EC 2.3.2.26]
  itcha (113571667): E3 ubiquitin-protein ligase Itchy-like isoform X1 [K05632; EC 2.3.2.26]
  smurf1 (113570666): E3 ubiquitin-protein ligase SMURF1 isoform X1 [K04678; EC 2.3.2.26]
  smurf2 (113583267): LOW QUALITY PROTEIN: E3 ubiquitin-protein ligase SMURF2 [K04678; EC 2.3.2.26]
  smurf2 (113575189): E3 ubiquitin-protein ligase SMURF2 isoform X1 [K04678; EC 2.3.2.26]
  wwp1 (113579398): NEDD4-like E3 ubiquitin-protein ligase WWP1 isoform X1 [K05633; EC 2.3.2.26]
  ldlra (113573232): low-density lipoprotein receptor-like [K12473]
  ldlrb (113579405): low-density lipoprotein receptor-like [K12473]
  ldlrap1b (113589511): low density lipoprotein receptor adapter protein 1 [K12474]
  si:dkey-71h2.2 (113569924): low density lipoprotein receptor adapter protein 1-like [K12474]
  113573716: protein FAM43B-like isoform X1 [K12474]
  ldlrap1a (113583581): low density lipoprotein receptor adapter protein 1-B-like [K12474]
  dab2 (113583638): disabled homolog 2-like isoform X1 [K12475]
  si:ch211-204c21.1 (113586241): disabled homolog 2-like [K12475]
  113586574: C-C chemokine receptor type 5-like isoform X1 [K04180]
  113569352: C-C chemokine receptor type 5-like [K04180]
  113583700: C-X-C chemokine receptor type 1-like [K05050]
  cxcr1 (113585078): C-X-C chemokine receptor type 2-like [K05050]
  cxcr2 (113585130): C-X-C chemokine receptor type 1-like [K05050]
  cxcr4a (113582600): C-X-C chemokine receptor type 4-like [K04189]
  cxcr4b (113585300): C-X-C chemokine receptor type 4-like [K04189]
  grk1a (113577359): rhodopsin kinase [K00909; EC 2.7.11.14]
  grk7a (113591131): rhodopsin kinase [K00909; EC 2.7.11.14]
  113568347: beta-adrenergic receptor kinase 2-like [K00910; EC 2.7.11.15]
  grk3 (113583216): beta-adrenergic receptor kinase 2-like [K00910; EC 2.7.11.15]
  113591386: G protein-coupled receptor kinase 5-like isoform X1 [K08291; EC 2.7.11.16]
  grk5 (113584115): G protein-coupled receptor kinase 5-like [K08291; EC 2.7.11.16]
  grk6 (113571255): G protein-coupled receptor kinase 6 isoform X1 [K08291; EC 2.7.11.16]
  arrb2a (113584174): arrestin red cell-like isoform X1 [K04439]
  arrb1 (113574672): beta-arrestin-1 isoform X1 [K04439]
  arrb2b (113580797): arrestin red cell [K04439]
  wasla (113582930): neural Wiskott-Aldrich syndrome protein-like isoform X1 [K23612]
  waslb (113575817): neural Wiskott-Aldrich syndrome protein-like [K23612]
  actr2a (113579657): actin-related protein 2 [K17260]
  zgc:101810 (113585161): actin-related protein 2-A-like [K17260]
  actr2b (113572712): actin-related protein 2-A isoform X1 [K17260]
  actr3 (113578559): actin-related protein 3 [K18584]
  zgc:86896 (113580267): actin-related protein 2/3 complex subunit 1A-A-like [K05757]
  arpc1a (113582006): actin-related protein 2/3 complex subunit 1A [K05757]
  arpc1b (113569982): actin-related protein 2/3 complex subunit 1B [K05757]
  arpc2 (113583705): actin-related protein 2/3 complex subunit 2 [K05758]
  113585138: actin-related protein 2/3 complex subunit 2-A-like [K05758]
  arpc3 (113573735): actin-related protein 2/3 complex subunit 3 [K05756]
  arpc4 (113576019): actin-related protein 2/3 complex subunit 4 isoform X1 [K05755]
  arpc4l (113589954): actin-related protein 2/3 complex subunit 4-like [K05755]
  arpc5lb (113583609): actin-related protein 2/3 complex subunit 5-like protein [K05754]
  arpc5b (113588486): actin-related protein 2/3 complex subunit 5-like [K05754]
  arpc5la (113567915): actin-related protein 2/3 complex subunit 5-like protein [K05754]
  arpc5a (113588345): actin-related protein 2/3 complex subunit 5-A-like [K05754]
  wipf3 (113580402): WAS/WASL-interacting protein family member 3 [K19475]
  wipf2a (113582525): WAS/WASL-interacting protein family member 2-like [K19475]
  wipf1b (113582764): WAS/WASL-interacting protein family member 1-like [K19475]
  wipf2b (113581153): LOW QUALITY PROTEIN: WAS/WASL-interacting protein family member 2-like [K19475]
  wipf1a (113589380): WAS/WASL-interacting protein family member 1-like [K19475]
  hspa8b (113578453): heat shock cognate 71 kDa protein [K03283]
  113580846: heat shock 70 kDa protein [K03283]
  hsc70 (113568294): heat shock cognate 71 kDa protein-like isoform X1 [K03283]
  dnajc6 (113588047): LOW QUALITY PROTEIN: putative tyrosine-protein phosphatase auxilin [K09526]
  washc4 (113582563): WASH complex subunit 4 isoform X1 [K18465]
  washc5 (113577064): WASH complex subunit 5 [K18464]
  washc2c (113585831): LOW QUALITY PROTEIN: WASH complex subunit 2-like [K18462]
  wash1 (113570886): WASH complex subunit 1 isoform X1 [K18461]
  washc3 (113588010): WASH complex subunit 3 [K18463]
  capza1a (113583079): F-actin-capping protein subunit alpha-1-like [K10364]
  capza1b (113572074): F-actin-capping protein subunit alpha-1-like [K10364]
  capzb (113582813): F-actin-capping protein subunit beta isoform X1 [K10365]
  vps29 (113573686): vacuolar protein sorting-associated protein 29 isoform X1 [K18467]
  vps26a (113571540): vacuolar protein sorting-associated protein 26A [K18466]
  vps26b (113585108): vacuolar protein sorting-associated protein 26B-like [K18466]
  vps26bl (113571625): vacuolar protein sorting-associated protein 26B-like [K18466]
  vps35 (113588904): vacuolar protein sorting-associated protein 35 [K18468]
  snx12 (113574133): sorting nexin-12 isoform X1 [K17918]
  snx3 (113580768): sorting nexin-3 [K17918]
  usp8 (113585348): ubiquitin carboxyl-terminal hydrolase 8 [K11839; EC 3.4.19.12]
  stambpb (113586211): STAM-binding protein isoform X1 [K11866; EC 3.4.19.12]
  rab7a (113576002): ras-related protein Rab-7a [K07897; EC 3.6.5.2]
  rab7a (113589948): ras-related protein rab7 [K07897; EC 3.6.5.2]
  si:dkey-13a21.4 (113572358): ras-related protein rab7-like [K07897; EC 3.6.5.2]
  rab7b (113578160): ras-related protein rab7-like [K07897; EC 3.6.5.2]
  hgs (113587851): hepatocyte growth factor-regulated tyrosine kinase substrate isoform X1 [K12182]
  stam2 (113567482): signal transducing adapter molecule 2 [K04705]
  stam (113580195): signal transducing adapter molecule 1 [K04705]
  tsg101b (113579681): tumor susceptibility gene 101 protein-like isoform X1 [K12183]
  tsg101a (113581309): tumor susceptibility gene 101 protein [K12183]
  mvb12a (113588093): multivesicular body subunit 12A [K12186]
  mvb12ba (113590368): multivesicular body subunit 12B isoform X1 [K12186]
  vps28 (113586989): vacuolar protein sorting-associated protein 28 homolog isoform X1 [K12184]
  vps37ba (113589572): vacuolar protein sorting-associated protein 37B [K12185]
  vps37c (113571510): vacuolar protein sorting-associated protein 37C-like [K12185]
  vps37bb (113584070): vacuolar protein sorting-associated protein 37B-like [K12185]
  vps37d (113581001): vacuolar protein sorting-associated protein 37D-like [K12185]
  vps37a (113582864): vacuolar protein sorting-associated protein 37A isoform X1 [K12185]
  snf8 (113574826): vacuolar-sorting protein SNF8 [K12188]
  vps36 (113581193): vacuolar protein-sorting-associated protein 36 [K12190]
  vps25 (113574304): vacuolar protein-sorting-associated protein 25 [K12189]
  113577876: charged multivesicular body protein 6-like [K12195]
  chmp6b (113579375): charged multivesicular body protein 6 [K12195]
  chmp4ba (113577868): charged multivesicular body protein 4b [K12194]
  chmp4c (113573839): charged multivesicular body protein 4c-like [K24782]
  113578745: charged multivesicular body protein 4c [K24782]
  chmp3 (113583334): charged multivesicular body protein 3 [K12193]
  chmp2a (113574819): charged multivesicular body protein 2a [K12191]
  chmp2bb (113576632): charged multivesicular body protein 2b [K12192]
  chmp2ba (113577085): charged multivesicular body protein 2b isoform X1 [K12192]
  chmp7 (113581007): charged multivesicular body protein 7-like [K15053]
  vps4b (113570126): vacuolar protein sorting-associated protein 4B isoform X1 [K12196]
  vps4a (113590894): vacuolar protein sorting-associated protein 4A [K12196]
  113574490: vacuolar protein sorting-associated protein 4B-like isoform X1 [K12196]
  vta1 (113583173): LOW QUALITY PROTEIN: vacuolar protein sorting-associated protein VTA1 homolog [K12199]
  chmp1b (113589541): charged multivesicular body protein 1b [K12197]
  chmp1a (113568557): charged multivesicular body protein 1a [K12197]
  113574186: charged multivesicular body protein 1b-like isoform X1 [K12197]
  chmp5b (113579312): charged multivesicular body protein 5 [K12198]
  chmp5a (113568002): charged multivesicular body protein 5-like [K12198]
  ist1 (113578750): IST1 homolog isoform X1 [K19476]
  pdcd6ip (113571014): programmed cell death 6-interacting protein isoform X1 [K12200]
  spg21 (113573916): maspardin [K19367]
  igf2r (113570044): cation-independent mannose-6-phosphate receptor [K06564]
  snx1b (113577692): sorting nexin-1-like isoform X1 [K17917]
  snx2 (113571040): sorting nexin-2 isoform X1 [K17917]
  snx1a (113571813): sorting nexin-1-like [K17917]
  si:dkey-28n18.9 (113576017): sorting nexin-6-like [K17920]
  snx6 (113579341): sorting nexin-6 isoform X1 [K17920]
  snx5 (113581875): sorting nexin-5 [K17920]
  src (113576303): proto-oncogene tyrosine-protein kinase Src isoform X1 [K05704; EC 2.7.10.2]
  113572439: proto-oncogene tyrosine-protein kinase Src-like isoform X1 [K05704; EC 2.7.10.2]
  hrasb (113579694): GTPase HRas [K02833]
  hrasa (113581312): GTPase HRas [K02833]
  il2rb (113591411): interleukin-2 receptor subunit beta-like isoform X1 [K05069]
  113579429: uncharacterized protein LOC113579429 isoform X1 [K05069]
  il2rga (113575423): cytokine receptor common subunit gamma-like isoform X1 [K05070]
  il2rgb (113579244): cytokine receptor common subunit gamma-like [K05070]
  rhoab (113575836): rho-related GTP-binding protein RhoA-B [K04513]
  113582797: transforming protein RhoA-like [K04513]
  rhoac (113587089): rho-related GTP-binding protein RhoA-C isoform X1 [K04513]
  rhoaa (113587285): rho-related GTP-binding protein RhoA-A-like [K04513]
  rhoca (113583072): rho-related GTP-binding protein RhoA-D-like [K04513]
  rhocb (113572085): rho-related GTP-binding protein RhoA-D [K04513]
  113568801: patr class I histocompatibility antigen, A-2 alpha chain-like [K06751]
  113588762: BOLA class I histocompatibility antigen, alpha chain BL3-7-like [K06751]
  113568887: BOLA class I histocompatibility antigen, alpha chain BL3-6-like [K06751]
  113568897: class I histocompatibility antigen, F10 alpha chain-like [K06751]
  113568924: HLA class I histocompatibility antigen, B-41 alpha chain-like [K06751]
  113569031: BOLA class I histocompatibility antigen, alpha chain BL3-7-like [K06751]
  113569108: class I histocompatibility antigen, F10 alpha chain-like [K06751]
  113583839: H-2 class I histocompatibility antigen, Q9 alpha chain-like isoform X1 [K06751]
  113592081: BOLA class I histocompatibility antigen, alpha chain BL3-7-like [K06751]
  113569159: HLA class I histocompatibility antigen, A-30 alpha chain-like [K06751]
  113567983: BOLA class I histocompatibility antigen, alpha chain BL3-7-like [K06751]
  113569316: BOLA class I histocompatibility antigen, alpha chain BL3-7-like [K06751]
  113569330: class I histocompatibility antigen, F10 alpha chain-like [K06751]
  113569334: BOLA class I histocompatibility antigen, alpha chain BL3-7-like [K06751]
  113569366: RT1 class I histocompatibility antigen, AA alpha chain-like [K06751]
  113568289: patr class I histocompatibility antigen, A-2 alpha chain-like [K06751]
  113568574: BOLA class I histocompatibility antigen, alpha chain BL3-7-like [K06751]
  113568606: BOLA class I histocompatibility antigen, alpha chain BL3-7-like [K06751]
  113583829: H-2 class I histocompatibility antigen, Q9 alpha chain-like [K06751]
  113583838: zinc-alpha-2-glycoprotein-like isoform X1 [K06751]
  113568290: class I histocompatibility antigen, F10 alpha chain-like [K06751]
  folr (113581593): folate receptor gamma-like [K13649]
  rtbdn (113568288): riboflavin-binding protein-like [K13649]
  cav1 (113584982): caveolin-1 [K06278]
  cav4a (113578900): caveolin-2-like [K12958]
  113569401: caveolin-2-like [K12958]
  cav4b (113587969): caveolin-2-like [K12958]
  cav2 (113584983): caveolin-2-like [K12958]
  cav3 (113569652): caveolin-3 [K12959]
  ehd3 (113585373): EH domain-containing protein 3 [K12476]
  ehd4 (113571437): EH domain-containing protein 4-like [K12477]
  eea1 (113590570): early endosome antigen 1 [K12478]
  rab5aa (113588725): ras-related protein Rab-5A [K07887]
  rab5ab (113578813): ras-related protein Rab-5A-like [K07887]
  rab5b (113567539): ras-related protein Rab-5B-like [K07888]
  113581775: ras-related protein Rab-5C-like [K07889]
  113591521: ras-related protein Rab-5C-like [K07889]
  rabep1 (113581004): rab GTPase-binding effector protein 1 isoform X1 [K12480]
  rbsn (113584328): rabenosyn-5 [K12481]
  rab4a (113582055): ras-related protein Rab-4A [K07879]
  rufy1 (113581509): RUN and FYVE domain-containing protein 1 isoform X1 [K12482]
  rufy2 (113571466): RUN and FYVE domain-containing protein 2 isoform X1 [K12482]
  ehd1a (113585310): EH domain-containing protein 1-like [K12483]
  ehd1b (113575945): EH domain-containing protein 1-like [K12483]
  vps45 (113587471): vacuolar protein sorting-associated protein 45 [K12479]
  snx4 (113590605): sorting nexin-4 [K17919]
  rab22a (113577856): ras-related protein Rab-22A [K07891]
  rab31 (113583380): ras-related protein Rab-31 [K07891]
  rab10 (113591043): ras-related protein Rab-10 isoform X1 [K07903]
  113588217: ras-related protein Rab-10-like [K07903]
  rab8a (113582881): ras-related protein Rab-8A [K07901]
  rab35b (113592118): ras-related protein Rab-35-like [K07876]
  rab35a (113577580): ras-related protein Rab-35 [K07876]
  si:dkey-16l2.16 (113580870): ras-related protein Rab-35-like [K07876]
  rab11a (113588587): ras-related protein Rab-11A [K07904]
  rab11al (113580014): ras-related protein Rab-11A-like [K07904]
  rab11ba (113574478): ras-related protein Rab-11B-like [K07905]
  rab11bb (113585980): ras-related protein Rab-11B [K07905]
  rab11fip5a (113579263): uncharacterized protein LOC113579263 isoform X1 [K12484]
  rab11fip1a (113586693): rab11 family-interacting protein 1-like [K12484]
  rab11fip1b (113582465): rab11 family-interacting protein 1-like isoform X1 [K12484]
  rab11fip5b (113585294): uncharacterized protein LOC113585294 isoform X1 [K12484]
  rab11fip2 (113585941): rab11 family-interacting protein 2 [K12484]
  zfyve27 (113591202): protrudin isoform X1 [K19368]
  kif5c (113577421): kinesin heavy chain-like isoform X1 [K10396; EC 5.6.1.3]
  kif5bb (113576454): kinesin-1 heavy chain isoform X1 [K10396; EC 5.6.1.3]
  113584083: kinesin heavy chain-like [K10396; EC 5.6.1.3]
  113568233: kinesin-1 heavy chain-like isoform X1 [K10396; EC 5.6.1.3]
  kif5ab (113571651): kinesin heavy chain-like [K10396; EC 5.6.1.3]
  kif5aa (113577280): kinesin heavy chain-like [K10396; EC 5.6.1.3]
  rab11fip4b (113578851): rab11 family-interacting protein 4 isoform X1 [K12485]
  rab11fip3 (113586565): rab11 family-interacting protein 3 isoform X1 [K12485]
  rab11fip4a (113567814): rab11 family-interacting protein 4A-like [K12485]
  pard3ab (113591642): partitioning defective protein 3 [K04237]
  pard3aa (113579404): partitioning defective protein 3 [K04237]
  pard6gb (113585692): partitioning defective 6 homolog gamma-like [K06093]
  pard6ga (113575673): partitioning defective 6 homolog gamma-like [K06093]
  pard6b (113587976): partitioning defective 6 homolog beta-like isoform X1 [K06093]
  pard6a (113573637): partitioning defective 6 homolog alpha [K06093]
  prkcz (113586870): protein kinase C zeta type-like [K18952; EC 2.7.11.13]
  prkci (113584149): protein kinase C iota type isoform X1 [K06069; EC 2.7.11.13]
  cdc42l2 (113575458): cell division control protein 42 homolog [K04393]
  cdc42 (113586656): cell division control protein 42 homolog isoform X1 [K04393]
  113572585: cell division control protein 42 homolog [K04393]
  smap2 (113577474): stromal membrane-associated protein 2 isoform X1 [K12486]
  smap1 (113585460): stromal membrane-associated protein 1 isoform X1 [K12486]
  git1 (113574731): ARF GTPase-activating protein GIT1 isoform X1 [K05737]
  git2a (113588131): ARF GTPase-activating protein GIT2-like [K12487]
  git2b (113573310): ARF GTPase-activating protein GIT2-like isoform X1 [K12487]
  asap2b (113570514): arf-GAP with SH3 domain, ANK repeat and PH domain-containing protein 2-like [K12488]
  asap1a (113590307): arf-GAP with SH3 domain, ANK repeat and PH domain-containing protein 1-like [K12488]
  unm_sa1614 (113589354): arf-GAP with SH3 domain, ANK repeat and PH domain-containing protein 2-like isoform X1 [K12488]
  asap2a (113579143): arf-GAP with SH3 domain, ANK repeat and PH domain-containing protein 2 isoform X1 [K12488]
  asap1b (113573817): arf-GAP with SH3 domain, ANK repeat and PH domain-containing protein 1-like isoform X1 [K12488]
  asap3 (113571970): arf-GAP with SH3 domain, ANK repeat and PH domain-containing protein 3-like isoform X1 [K12488]
  113585739: arf-GAP with coiled-coil, ANK repeat and PH domain-containing protein 2-like isoform X1 [K12489]
  acap1 (113590999): arf-GAP with coiled-coil, ANK repeat and PH domain-containing protein 1 [K12489]
  acap3a (113570319): arf-GAP with coiled-coil, ANK repeat and PH domain-containing protein 3 isoform X1 [K12489]
  113574704: arf-GAP with coiled-coil, ANK repeat and PH domain-containing protein 3-like [K12489]
  acap2a (113587172): arf-GAP with coiled-coil, ANK repeat and PH domain-containing protein 2-like isoform X1 [K12489]
  acap3b (113585533): arf-GAP with coiled-coil, ANK repeat and PH domain-containing protein 3-like isoform X1 [K12489]
  arap1 (113581579): arf-GAP with Rho-GAP domain, ANK repeat and PH domain-containing protein 1 [K18439]
  arap1a (113567858): arf-GAP with Rho-GAP domain, ANK repeat and PH domain-containing protein 1-like [K18439]
  113587440: arf-GAP with Rho-GAP domain, ANK repeat and PH domain-containing protein 1-like [K18439]
  arap2 (113573503): arf-GAP with Rho-GAP domain, ANK repeat and PH domain-containing protein 2 [K18440]
  arap3 (113573380): arf-GAP with Rho-GAP domain, ANK repeat and PH domain-containing protein 3-like isoform X1 [K12490]
  agap3 (113583773): arf-GAP with GTPase, ANK repeat and PH domain-containing protein 3-like [K12491]
  agap1 (113574006): arf-GAP with GTPase, ANK repeat and PH domain-containing protein 1 isoform X1 [K12491]
  agap2 (113570320): arf-GAP with GTPase, ANK repeat and PH domain-containing protein 1-like isoform X1 [K17848]
  arfgap1 (113572430): ADP-ribosylation factor GTPase-activating protein 1 isoform X1 [K12492]
  arfgap2 (113579062): ADP-ribosylation factor GTPase-activating protein 2 isoform X1 [K12493]
  arfgap3 (113573572): ADP-ribosylation factor GTPase-activating protein 3 isoform X1 [K12493]
  113588091: PH and SEC7 domain-containing protein 4-like isoform X1 [K12494]
  psd2 (113573409): PH and SEC7 domain-containing protein 2-like isoform X1 [K12494]
  psd3l (113576746): PH and SEC7 domain-containing protein 1-like isoform X1 [K12494]
  psda (113571484): PH and SEC7 domain-containing protein 1-like [K12494]
  iqsec3a (113583997): IQ motif and SEC7 domain-containing protein 3 isoform X1 [K12495]
  iqsec1b (113589353): LOW QUALITY PROTEIN: IQ motif and SEC7 domain-containing protein 1-like [K12495]
  iqsec2b (113578776): IQ motif and SEC7 domain-containing protein 2-like [K12495]
  iqsec2a (113589830): LOW QUALITY PROTEIN: IQ motif and SEC7 domain-containing protein 2-like [K12495]
  iqsec3b (113570804): IQ motif and SEC7 domain-containing protein 3-like isoform X1 [K12495]
  iqsec1a (113572285): IQ motif and SEC7 domain-containing protein 1-like isoform X1 [K12495]
  cyth3a (113579504): cytohesin-3 [K18441]
  cyth1b (113577647): cytohesin-1 isoform X1 [K18441]
  cyth4b (113580096): cytohesin-4-like [K18441]
  cyth2 (113573023): cytohesin-2-like [K18441]
  cyth1a (113571409): cytohesin-1-like isoform X1 [K18441]
  cyth3b (113575325): cytohesin-3 isoform X1 [K18441]
  cyth4a (113572881): cytohesin-2-like [K18441]
  arfgef1 (113590691): brefeldin A-inhibited guanine nucleotide-exchange protein 1-like [K18442]
  arfgef2 (113587973): brefeldin A-inhibited guanine nucleotide-exchange protein 2-like isoform X1 [K18442]
  gbf1 (113578244): Golgi-specific brefeldin A-resistance guanine nucleotide exchange factor 1 isoform X1 [K18443]
  arf2a (113580260): ADP-ribosylation factor 1-like [K07937]
  arf2b (113583772): ADP-ribosylation factor 1 [K07937]
  arf1 (113587159): ADP-ribosylation factor 1 [K07937]
  arf3a (113584454): ADP-ribosylation factor 3-like isoform X1 [K07938]
  arf3b (113581541): ADP-ribosylation factor 3 [K07938]
  113572485: ADP-ribosylation factor 4-like isoform X1 [K07939]
  113580534: ADP-ribosylation factor 4 isoform X1 [K07939]
  113579986: ADP-ribosylation factor 4-like [K07939]
  arf4a (113572370): ADP-ribosylation factor 4 [K07939]
  arf5 (113580532): ADP-ribosylation factor 4-like [K07939]

Compounds on the reference map, across all species:
GDP; GTP; 1-Phosphatidyl-1D-myo-inositol 3-phosphate; 1-Phosphatidyl-D-myo-inositol 4,5-bisphosphate; Phosphatidylinositol-3,4,5-trisphosphate; 1-Phosphatidyl-1D-myo-inositol 3,5-bisphosphate

Related pathways:
  Cytokine-cytokine receptor interaction; Phosphatidylinositol signaling system; SNARE interactions in vesicular transport; Lysosome; TGF-beta signaling pathway
